Organism: Photinus pyralis. Proteins placed by automatic annotation (unreviewed entries).

Sub-pathway: (S)-dihydroorotate from bicarbonate
Step 2 of 3: aspartate carbamoyltransferase (EC 2.1.3.2); carbamoyl-phosphate synthase (glutamine-hydrolyzing) (EC 6.3.5.5); dihydroorotase (EC 3.5.2.3); carbamoyl-phosphate synthase (ammonia) (EC 6.3.4.16); glutaminase (EC 3.5.1.2). Genes: PPYR_11255 (A0A5N4AAR0)
  carbamoyl phosphate + L-aspartate = N-carbamoyl-L-aspartate + phosphate + H(+) [RHEA:20013]
  hydrogencarbonate + L-glutamine + 2 ATP + H2O = carbamoyl phosphate + L-glutamate + 2 ADP + phosphate + 2 H(+) [RHEA:18633]
  (S)-dihydroorotate + H2O = N-carbamoyl-L-aspartate + H(+) [RHEA:24296]
  hydrogencarbonate + NH4(+) + 2 ATP = carbamoyl phosphate + 2 ADP + phosphate + 2 H(+) [RHEA:18029]
  L-glutamine + H2O = L-glutamate + NH4(+) [RHEA:15889]

Sub-pathway: orotate from (S)-dihydroorotate (quinone route)
Step 1 of 1: dihydroorotate dehydrogenase (quinone) (EC 1.3.5.2). Genes: PPYR_07822 (A0A1Y1NH83)
  (S)-dihydroorotate + a quinone = orotate + a quinol [RHEA:30187]

Not placed at a step:
Member: dihydropyrimidine dehydrogenase (NADP(+)) (EC 1.3.1.2). Genes: PPYR_12770 (A0A1Y1MRY3), PPYR_10598 (A0A5N4AGU1)
  5,6-dihydrouracil + NADP(+) = uracil + NADPH + H(+) [RHEA:18093]
Other members. Genes: PPYR_13351 (A0A5N4A8S8)

Pathway: UMP biosynthesis via de novo pathway (pyrimidine metabolism) in Photinus pyralis.
